# ABC transporters - Tateyamaria sp. SN3-11
KEGG pathway tate02010
Organism: Tateyamaria sp. SN3-11 (Prokaryotes > Bacteria > Alphaproteobacteria > Tateyamaria)
Genes are placed on KEGG's reference pathway by orthology. The organism may not use every step.
Only part of this genome's gene assignments is listed here.
Class: Environmental Information Processing > Membrane transport

Interactions and regulation (reference wiring, genes placed by orthology):
- Key: -> activation, -| inhibition, => induced expression, =| repressed expression, --- binding, -+- dissociation, ..> indirect effect, -/- lost interaction, ... state change.
- Orthophosphate is linked to pstC (relation type not given)
- Orthophosphoric monoester is linked to the complex of phnC + phnE + phnD (relation type not given)
- L-Amino acid is linked to ACMHLQ_16070 [aapM] (relation type not given)
- Lipopolysaccharide is linked to the complex of lptB + lptG (relation type not given)
- Heme is linked to ccmA (relation type not given)
- Betaine/Choline/L-Proline is linked to ACMHLQ_08660 [proX] (relation type not given)
- Urea is linked to the complex of urtE + urtD + urtC + urtB + urtA (relation type not given)
- D-Fructose is linked to ACMHLQ_08180 [frcC] (relation type not given)
- D-Rhamnose is linked to the complex of ACMHLQ_16510 [rhaP] + rhaS (relation type not given)
- sn-Glycerol 3-phosphate is linked to ACMHLQ_03100 [ugpE] (relation type not given)

Genes:
- ACMHLQ_08660: glycine betaine ABC transporter substrate-binding protein [K02002]
- pstC (ACMHLQ_23040): phosphate transport system permease protein [K02037]
- phnC (ACMHLQ_07060): phosphonate transport system ATP-binding protein [K02041; EC 7.3.2.2]
- phnE (ACMHLQ_07050): phosphonate transport system permease protein [K02042]
- phnD (ACMHLQ_07055): phosphonate transport system substrate-binding protein [K02044]
- ccmA (ACMHLQ_03855): heme exporter protein A [K02193; EC 7.6.2.5]
- ACMHLQ_03100: ABC transporter permease subunit [K05815]
- lptB (ACMHLQ_12825): lipopolysaccharide export system ATP-binding protein [K06861; EC 7.5.2.5]
- ACMHLQ_16070: amino acid ABC transporter permease [K09971]
- ACMHLQ_08180: ABC transporter permease [K10553]
- rhaS (ACMHLQ_16500): rhamnose transport system substrate-binding protein [K10559]
- ACMHLQ_16510: ABC transporter permease [K10560]
- lptG (ACMHLQ_23405): lipopolysaccharide export system permease protein [K11720]
- urtA (ACMHLQ_08640): urea transport system substrate-binding protein [K11959]
- urtB (ACMHLQ_08635): urea transport system permease protein [K11960]
- urtC (ACMHLQ_08630): urea transport system permease protein [K11961]
- urtD (ACMHLQ_08625): urea transport system ATP-binding protein [K11962]
- urtE (ACMHLQ_08620): urea transport system ATP-binding protein [K11963]
- ACMHLQ_14885: ABC transporter permease [K13895]
